Fatty acid biosynthesis in Leptospira sp. mild_001
Subsystem of 2838238.5 (emmamglass/PATHGENN), a genome-scale metabolic model of Leptospira sp. mild_001. It holds 33 reactions and 23 genes.
The model file names no subsystems; reactions are grouped by the subsystem or pathway that their identifiers have in BiGG, VMH, KEGG or MetaCyc, so a group may be only a fragment of its pathway.
The model names genes by KEGG entries, such as lkm:EFP84_19320. These are probably homologs, not this organism's own genes.

1. 3-Oxo-Dodecanoyl-[Acyl-Carrier Protein] Reductase, EC 1.1.1.100, 2.3.1.85, 2.3.1.86
   D-3-Hydroxydodecanoyl-[acp] + NADP ⇌ 3-oxododecanoyl-acp + NADPH  (cytosol)
   Genes: lkm:EFP84_19320 or lil:LA_0020 or spoa:EQM13_17665 or vdi:Vdis_2463 or dwd:DSCW_59070 or ock:EXM22_00360 or lil:LA_2324 or gsb:GSUB_07665 or wfu:AXE80_01330 or lis:LIL_20102 or das:Daes_1968 or pola:BXQ17_06285 or lis:LIL_20108 or lil:LA_3484 or phc:BBI08_16515 or lil:LB_082

2. 3-oxo-dodecanoyl-[acyl-carrier protein] synthase, EC 2.3.1.179, 2.3.1.180, 2.3.1.41
   Decanoyl-ACP + Malonyl-acyl-carrierprotein- ⇌ CO2 + 3-oxododecanoyl-acp + ACP  (cytosol)
   Genes: lic:LIC_12317

3. FabD, EC 2.3.1.39, 2.3.1.85, 2.3.1.86
   Malonyl-CoA + ACP + H+ ⇌ Malonyl-acyl-carrierprotein- + CoA  (cytosol)
   Genes: lkm:EFP84_19320

4. 3-oxo-hexanoyl-[acyl-carrier protein] synthase, EC 2.3.1.179, 2.3.1.180, 2.3.1.41
   Butyryl-ACP + Malonyl-acyl-carrierprotein- ⇌ CO2 + 3-Oxohexanoyl-[acp] + ACP  (cytosol)
   Genes: lic:LIC_12317

5. 3-Hydroxyhexanoyl-[Acyl-Carrier Protein] Reductase, EC 1.1.1.100, 2.3.1.85, 2.3.1.86
   NADP + D-3-Hydroxyhexanoyl-[acp] ⇌ 3-Oxohexanoyl-[acp] + NADPH  (cytosol)
   Genes: lil:LA_0020 or spoa:EQM13_17665 or vdi:Vdis_2463 or dwd:DSCW_59070 or ock:EXM22_00360 or lil:LA_2324 or gsb:GSUB_07665 or wfu:AXE80_01330 or lis:LIL_20102 or das:Daes_1968 or pola:BXQ17_06285 or lis:LIL_20108 or lil:LA_3484 or phc:BBI08_16515 or lil:LB_082

6. 3-oxoacyl-[acyl-carrier-protein] synthase III, beta-ketoacyl-ACP synthase III / 3-ketoacyl-acyl carrier protein synthase III (KAS III), EC 2.3.1.179, 2.3.1.180, 2.3.1.38
   Acetyl-CoA + ACP ⇌ Acetyl-ACP + CoA  (cytosol)
   Genes: lkm:EFP84_19320

7. Acetoacetyl-[Acyl-Carrier Protein] Synthase, EC 2.3.1.179, 2.3.1.180, 2.3.1.41
   Malonyl-acyl-carrierprotein- + Acetyl-ACP ⇌ CO2 + Acetoacetyl-ACP + ACP  (cytosol)
   Genes: lic:LIC_12317

8. (3R)-3-Hydroxybutanoyl-[acyl-carrier protein]:NADP+ oxidoreductase, EC 1.1.1.100, 2.3.1.85, 2.3.1.86
   NADP + (R)-3-Hydroxybutanoyl-[acyl-carrier protein] ⇌ Acetoacetyl-ACP + NADPH  (cytosol)
   Genes: lil:LA_0020 or spoa:EQM13_17665 or vdi:Vdis_2463 or dwd:DSCW_59070 or ock:EXM22_00360 or lil:LA_2324 or gsb:GSUB_07665 or wfu:AXE80_01330 or lis:LIL_20102 or das:Daes_1968 or pola:BXQ17_06285 or lis:LIL_20108 or lil:LA_3484 or phc:BBI08_16515 or lil:LB_082

9. 3-oxoacyl-[acyl-carrier-protein] synthase, EC 2.3.1.179, 2.3.1.180, 2.3.1.41
   Myristoyl-ACP + Malonyl-acyl-carrierprotein- ⇌ CO2 + 3-oxohexadecanoyl-acp + ACP  (cytosol)
   Genes: lic:LIC_12317

10. (3R)-3-Hydroxypalmitoyl-[acyl-carrier-protein]:NADP+ oxidoreductase, EC 1.1.1.100, 2.3.1.85, 2.3.1.86
   NADP + 2 H+ + R-3-hydroxypalmitoyl-acyl-carrierprotein- ⇌ 3-oxohexadecanoyl-acp + NADPH  (cytosol)
   Genes: lil:LA_0020 or spoa:EQM13_17665 or vdi:Vdis_2463 or dwd:DSCW_59070 or ock:EXM22_00360 or lil:LA_2324 or gsb:GSUB_07665 or wfu:AXE80_01330 or lis:LIL_20102 or das:Daes_1968 or pola:BXQ17_06285 or lis:LIL_20108 or lil:LA_3484 or phc:BBI08_16515 or lil:LB_082

11. 3-oxo-decanoyl-[acyl-carrier protein] synthase, EC 2.3.1.179, 2.3.1.180, 2.3.1.41
   Octanoyl-ACP + Malonyl-acyl-carrierprotein- ⇌ CO2 + 3-oxodecanoyl-acp + ACP  (cytosol)
   Genes: lic:LIC_12317

12. (3R)-3-Hydroxydecanoyl-[acyl-carrier-protein]:NADP+ oxidoreductase, EC 1.1.1.100, 2.3.1.85, 2.3.1.86
   NADP + (R)-3-Hydroxydecanoyl-[acyl-carrier protein] ⇌ 3-oxodecanoyl-acp + NADPH + H+  (cytosol)
   Genes: lil:LA_0020 or spoa:EQM13_17665 or vdi:Vdis_2463 or dwd:DSCW_59070 or ock:EXM22_00360 or lil:LA_2324 or gsb:GSUB_07665 or wfu:AXE80_01330 or lis:LIL_20102 or das:Daes_1968 or pola:BXQ17_06285 or lis:LIL_20108 or lil:LA_3484 or phc:BBI08_16515 or lil:LB_082

13. Beta-Ketoacyl-Acp Synthetase, EC 2.3.1.179, 2.3.1.180, 2.3.1.41
   Dodecanoyl-ACP + Malonyl-acyl-carrierprotein- ⇌ CO2 + 3-oxotetradecanoyl-acp + ACP  (cytosol)
   Genes: lic:LIC_12317

14. 3-Oxo-Meristoyl-[Acyl-Carrier Protein] Reductase, EC 1.1.1.100, 2.3.1.85, 2.3.1.86
   NADP + HMA ⇌ 3-oxotetradecanoyl-acp + NADPH  (cytosol)
   Genes: lil:LA_0020 or spoa:EQM13_17665 or vdi:Vdis_2463 or dwd:DSCW_59070 or ock:EXM22_00360 or lil:LA_2324 or gsb:GSUB_07665 or wfu:AXE80_01330 or lis:LIL_20102 or das:Daes_1968 or pola:BXQ17_06285 or lis:LIL_20108 or lil:LA_3484 or phc:BBI08_16515 or lil:LB_082

15. 3-oxo-octanoyl-[acyl-carrier protein] synthase, EC 2.3.1.179, 2.3.1.180, 2.3.1.41
   H+ + Hexanoyl-ACP + Malonyl-acyl-carrierprotein- ⇌ CO2 + 3-oxooctanoyl-acp + ACP  (cytosol)
   Genes: lic:LIC_12317

16. (3R)-3-Hydroxyoctanoyl-[acyl-carrier-protein]:NADP+ oxidoreductase, EC 1.1.1.100, 2.3.1.85, 2.3.1.86
   NADP + (R)-3-Hydroxyoctanoyl-[acyl-carrier protein] ⇌ 3-oxooctanoyl-acp + NADPH + H+  (cytosol)
   Genes: lil:LA_0020 or spoa:EQM13_17665 or vdi:Vdis_2463 or dwd:DSCW_59070 or ock:EXM22_00360 or lil:LA_2324 or gsb:GSUB_07665 or wfu:AXE80_01330 or lis:LIL_20102 or das:Daes_1968 or pola:BXQ17_06285 or lis:LIL_20108 or lil:LA_3484 or phc:BBI08_16515 or lil:LB_082

17. 3-Oxoacyl-[Acyl-Carrier-Protein] Synthase Homolog, EC 2.3.1.-, 2.3.1.179, 2.3.1.41
   H+ + hexadecanoyl-acp + Malonyl-acyl-carrierprotein- ⇌ 3-Oxostearoyl-[acp] + CO2 + ACP  (cytosol)
   Genes: lic:LIC_12317

18. Fatty-Acid Synthase, EC 2.3.1.85, 2.3.1.86, 4.2.1.58
   (R)-3-Hydroxyoctanoyl-[acyl-carrier protein] ⇌ H2O + (2E)-Octenoyl-[acp]  (cytosol)
   Genes: lkm:EFP84_19320

19. Enoyl-[Acyl-Carrier-Protein] Reductase (Nadph) (N-C8:0), EC 1.3.1.10, 1.3.1.39, 2.3.1.85
   (2E)-Octenoyl-[acp] + NADPH + H+ ⇌ Octanoyl-ACP + NADP  (cytosol)
   Genes: lkm:EFP84_19320

20. Fatty-Acid Synthase, EC 2.3.1.85, 2.3.1.86, 4.2.1.58
   D-3-Hydroxyhexanoyl-[acp] ⇌ (2E)-Hexenoyl-[acp] + H2O  (cytosol)
   Genes: lkm:EFP84_19320

21. Enoyl-[Acyl-Carrier-Protein] Reductase (Nadph) (N-C6:0), EC 1.3.1.10, 1.3.1.39, 2.3.1.85
   NADPH + H+ + (2E)-Hexenoyl-[acp] ⇌ Hexanoyl-ACP + NADP  (cytosol)
   Genes: lkm:EFP84_19320

22. Fatty-Acid Synthase, EC 2.3.1.85, 2.3.1.86, 4.2.1.58
   (R)-3-Hydroxydecanoyl-[acyl-carrier protein] ⇌ (2E)-Decenoyl-[acp] + H2O + H+  (cytosol)
   Genes: lkm:EFP84_19320

23. Enoyl-[Acyl-Carrier-Protein] Reductase (Nadph) (N-C10:0), EC 1.3.1.10, 2.3.1.85
   NADPH + 2 H+ + (2E)-Decenoyl-[acp] ⇌ Decanoyl-ACP + NADP  (cytosol)
   Genes: lkm:EFP84_19320

24. Crotonoyl-[Acyl-Carrier-Protein] Hydratase, EC 4.2.1.58
   (R)-3-Hydroxybutanoyl-[acyl-carrier protein] ⇌ H2O + But-2-enoyl-[acyl-carrier protein]  (cytosol)
   Genes: lkm:EFP84_19320

25. Enoyl-[Acyl-Carrier-Protein] Reductase (Nadph) (N-C4:0), EC 1.3.1.10
   But-2-enoyl-[acyl-carrier protein] + NADPH + 2 H+ ⇌ Butyryl-ACP + NADP  (cytosol)
   Genes: lkm:EFP84_19320

26. Fatty-Acid Synthase, EC 2.3.1.85, 2.3.1.86, 4.2.1.58
   D-3-Hydroxydodecanoyl-[acp] ⇌ (2E)-Dodecenoyl-[acp] + H2O  (cytosol)
   Genes: lkm:EFP84_19320

27. Enoyl-[Acyl-Carrier-Protein] Reductase (Nadph) (N-C12:0), EC 1.3.1.10, 1.3.1.39, 2.3.1.85
   NADPH + 2 H+ + (2E)-Dodecenoyl-[acp] ⇌ Dodecanoyl-ACP + NADP  (cytosol)
   Genes: lkm:EFP84_19320

28. Fatty-Acid Synthase, EC 2.3.1.85, 2.3.1.86, 4.2.1.59
   HMA ⇌ (2E)-Tetradecenoyl-[acp] + H2O  (cytosol)
   Genes: lkm:EFP84_19320

29. C-acyltransferase(decarboxylating, oxoacyl- and enoyl-reducing and, EC 1.3.1.10, 2.3.1.85
   Myristoyl-ACP + NADP ⇌ NADPH + 2 H+ + (2E)-Tetradecenoyl-[acp]  (cytosol)
   Genes: lkm:EFP84_19320

30. Fatty-Acid Synthase, EC 2.3.1.85, 2.3.1.86, 4.2.1.61
   R-3-hydroxypalmitoyl-acyl-carrierprotein- + 2 H+ ⇌ H2O + (2E)-Hexadecenoyl-[acp]  (cytosol)
   Genes: lkm:EFP84_19320

31. Hexadecanoyl-[Acyl-Carrier Protein:Malonyl-Coa, EC 1.3.1.10, 2.3.1.85
   (2E)-Hexadecenoyl-[acp] + NADPH + H+ ⇌ hexadecanoyl-acp + NADP  (cytosol)
   Genes: lkm:EFP84_19320

32. Acyl-Coenzyme A Ligase, EC 6.2.1.3
   Palmitate + ATP + CoA → PPi + AMP + H+ + Palmitoyl-CoA  (cytosol)
   Genes: lis:LIL_10097 or lil:LB_093 or ipo:Ilyop_2170 or lic:LIC_11747 or lil:LA_2309

33. ACCOACr, EC 6.4.1.2
   ATP + Acetyl-CoA + H2CO3 → ADP + Phosphate + H+ + Malonyl-CoA  (cytosol)
   Genes: asip:AQUSIP_19940